Pathway: Acarbose and validamycin biosynthesis - Thalassoglobus polymorphus
KEGG pathway tpol00525
Organism: Thalassoglobus polymorphus (Prokaryotes > Bacteria > Planctomycetota > Thalassoglobus)
Projected from a reference pathway through KEGG orthologs, so not all of it need apply to this organism.
Class: Metabolism > Biosynthesis of other secondary metabolites

Reactions
  D-Glucose 1-phosphate => dTDP-glucose. dTTP + D-Glucose 1-phosphate <=> Diphosphate + dTDP-glucose (R02328, EC 2.7.7.24). Catalysed by glucose-1-phosphate thymidylyltransferase: rmlA (Mal48_19950).
  dTDP-glucose => dTDP-4-oxo-6-deoxy-D-glucose. dTDP-glucose <=> dTDP-4-oxo-6-deoxy-D-glucose + H2O (R06513, EC 4.2.1.46). Catalysed by dTDP-glucose 4,6-dehydratase: rffG (Mal48_04360).
